Sulfoquinovose metabolism - Arcanobacterium phocisimile
KEGG pathway apho00566
Organism: Arcanobacterium phocisimile (Prokaryotes > Bacteria > Actinomycetota > Arcanobacterium)
Projected from a reference pathway through KEGG orthologs, so not all of it need apply to this organism.

## Reactions
- 6-Sulfo-beta-D-quinovose <=> 6-Deoxy-6-sulfo-D-fructose (R10765, EC 5.3.1.31). Catalysed by sulfoquinovose isomerase: JTE88_00150.
- (2R)-3-Sulfolactate <=> 3-Sulfopyruvate. (2R)-3-Sulfolactate + NAD+ <=> 3-Sulfopyruvate + NADH + H+ (R07136, EC 1.1.1.37). Catalysed by malate dehydrogenase: JTE88_06470.
